Organism: Secale cereale
Source: MapMan bin assignment (PLAZA 5.0)

Coat protein II (COPII) coatomer machinery (24):
GWHGASIY014901, GWHGASIY019830, GWHGASIY018716, GWHGASIY006036, GWHGASIY011397, GWHGASIY023159, GWHGASIY026588, GWHGASIY014154, GWHGASIY006862, GWHGASIY035987, GWHGASIY029577, GWHGASIY039731, GWHGASIY040665, GWHGASIY019041, GWHGASIY028241, GWHGASIY014656, GWHGASIY041380, GWHGASIY040663, GWHGASIY026595, GWHGASIY024884, GWHGASIY041375, GWHGASIY042130, GWHGASIY000454, GWHGASIY018855

Protein cargo receptor activities (12):
GWHGASIY021065, GWHGASIY022232, GWHGASIY038978, GWHGASIY027033, GWHGASIY028226, GWHGASIY021090, GWHGASIY022057, GWHGASIY007183, GWHGASIY033452, GWHGASIY025054, GWHGASIY027091, GWHGASIY011333

Tethering (14):
GWHGASIY007000, GWHGASIY007061, GWHGASIY007704, GWHGASIY007984, GWHGASIY009462, GWHGASIY013195, GWHGASIY014438, GWHGASIY025698, GWHGASIY025699, GWHGASIY029878, GWHGASIY029881, GWHGASIY032143, GWHGASIY032762, GWHGASIY037114

MapMan bin: Vesicle trafficking > ER export trafficking
Identifier: 22.1
Parent bin: Vesicle trafficking
Child terms with annotated genes: Vesicle trafficking > ER export trafficking > Coat protein II (COPII) coatomer machinery (24); Vesicle trafficking > ER export trafficking > protein cargo receptor activities (12); Vesicle trafficking > ER export trafficking > vesicle tethering (14)
